D-myo-inositol (1,4,5)-trisphosphate biosynthesis

Organism: Zea mays Ms71
Source: MaizeGDB_E2P2_Ms71 E2P2 pathway table (computationally predicted pathway/genome database)

Steps:
1. a CDP-diacylglycerol + myo-inositol => a 1-phosphatidyl-1D-myo-inositol + CMP + H+ (EC 2.7.8.11; 2.7.8.11-RXN)
   enzyme: CDP-diacylglycerol--inositol 3-phosphatidyltransferase, encoded by Zm00035ab284550, Zm00035ab373160, Zm00035ab404560
2. a 1-phosphatidyl-1D-myo-inositol + ATP => a 1-phosphatidyl-1D-myo-inositol 4-phosphate + ADP + H+ (EC 2.7.1.67; 1-PHOSPHATIDYLINOSITOL-KINASE-RXN)
   enzyme: 1-phosphatidylinositol 4-kinase, encoded by Zm00035ab012490, Zm00035ab034590, Zm00035ab087570, Zm00035ab101570, Zm00035ab103810, Zm00035ab117430, Zm00035ab117440, Zm00035ab132440, Zm00035ab173880, Zm00035ab223380, Zm00035ab288670, Zm00035ab328750, Zm00035ab343120, Zm00035ab346170, Zm00035ab358330, Zm00035ab364690, Zm00035ab385140, Zm00035ab394870, Zm00035ab396710, Zm00035ab414170, Zm00035ab450430
3. a 1-phosphatidyl-1D-myo-inositol 4-phosphate + ATP => a 1-phosphatidyl-1D-myo-inositol 4,5-bisphosphate + ADP + H+ (EC 2.7.1.68; 2.7.1.68-RXN)
   enzyme: 1-phosphatidylinositol-4-phosphate 5-kinase, encoded by Zm00035ab012100, Zm00035ab017890, Zm00035ab017900, Zm00035ab024360, Zm00035ab039160, Zm00035ab045860, Zm00035ab055790, Zm00035ab056020, Zm00035ab095720, Zm00035ab102740, Zm00035ab113660, Zm00035ab181720, Zm00035ab193550, Zm00035ab223650, Zm00035ab228000, Zm00035ab236530, Zm00035ab253360, Zm00035ab327590, Zm00035ab333780, Zm00035ab342960, Zm00035ab405440, Zm00035ab409180
4. a 1-phosphatidyl-1D-myo-inositol 5-phosphate + ATP => a 1-phosphatidyl-1D-myo-inositol 4,5-bisphosphate + ADP + H+ (EC 2.7.1.149; 2.7.1.149-RXN)
   no enzyme is linked to this step in the database
5. a 1-phosphatidyl-1D-myo-inositol 4,5-bisphosphate + H2O => a 1,2-diacyl-sn-glycerol + D-myo-inositol (1,4,5)-trisphosphate + H+ (EC 3.1.4.11; 3.1.4.11-RXN)
   enzyme: phosphoinositide phospholipase C, encoded by Zm00035ab013960, Zm00035ab114940, Zm00035ab236480, Zm00035ab236510, Zm00035ab409070
   follows step 3

Genes (51): Zm00035ab284550, Zm00035ab373160, Zm00035ab404560, Zm00035ab012490, Zm00035ab034590, Zm00035ab087570, Zm00035ab101570, Zm00035ab103810, Zm00035ab117430, Zm00035ab117440, Zm00035ab132440, Zm00035ab173880, Zm00035ab223380, Zm00035ab288670, Zm00035ab328750, Zm00035ab343120, Zm00035ab346170, Zm00035ab358330, Zm00035ab364690, Zm00035ab385140, Zm00035ab394870, Zm00035ab396710, Zm00035ab414170, Zm00035ab450430, Zm00035ab012100, Zm00035ab017890, Zm00035ab017900, Zm00035ab024360, Zm00035ab039160, Zm00035ab045860, Zm00035ab055790, Zm00035ab056020, Zm00035ab095720, Zm00035ab102740, Zm00035ab113660, Zm00035ab181720, Zm00035ab193550, Zm00035ab223650, Zm00035ab228000, Zm00035ab236530, Zm00035ab253360, Zm00035ab327590, Zm00035ab333780, Zm00035ab342960, Zm00035ab405440, Zm00035ab409180, Zm00035ab013960, Zm00035ab114940, Zm00035ab236480, Zm00035ab236510, Zm00035ab409070

Identifier: PWY-6351
Synonyms: IP3 biosynthesis
Pathway class: Cyclitol Biosynthesis
Linked pathways: D-myo-inositol (1,4,5)-trisphosphate -> D-myo-inositol (1,3,4)-trisphosphate biosynthesis; myo-inositol -> myo-inositol biosynthesis
Evidence in the reference record: computational

Summary (from the reference record of this pathway):
General Background myo-Inositol-containing phospholipids play an important role in the control of cellular functions within eukaryotic cells, being part of the intracellular signal transductions pathways from various regulators, including hormones, neurotransmitters, growth factors, and serum [PMID 164246]. When these regulators interact with their receptors in cell membranes, they induce the hydrolysis of certain phosphoinositides to produce second messenger molecules. A particularly important reaction is the cleavage of 1-phosphatidyl-1D-myo-inositol 4,5-bisphosphate, which produces two important secondary messaengers. One of the cleavage products, D-myo-inositol (1,4,5)-trisphosphate, mobilizes Ca2+ ions from intracellular vesicular stores [PMID 6605482, 6146314] while the other product, 1,2-diacyl-sn-glycerol, activates protein kinase C [PMID 438153, 6232463], resulting in a variety of biochemical and pharmacological responses. The second messengers derived from inositol phospholipids are crucial for initiation of cellular activation, proliferation, differentiation and apoptosis. Variability in the sensitivity of individual receptors to D-myo-inositol (1,4,5)-trisphosphate is a key factor that determines whether transient fluxes of Ca2+ release are destined to remain a localized phenomenon, or instead are recruited to produce calcium waves that sweep across the cell. About This Pathway Phosphatidylinositol is synthesized from CDP-diacylglycerol and myo-inositol by phosphatidylinositol synthase. This compound can be phosphorylated by several kinases. In this pathway, it is converted by phosphatidylinositol 4-kinase enzymes to phosphatidylinositol 4-phosphate, which is phosphorylated again by phosphatidylinositol-4-phosphate 5-kinases to form phosphatidylinositol 4,5-bisphosphate. Even though it has been shown that phosphatidylinositol 4,5-bisphosphate is also synthesized from phosphatidylinositol 5-phosphate [PMID 9367159], it is generally accepted that the majority of the phosphatidylinositol 4,5-bisphosphate in mammalian cells comes from phosphatidylinositol 4-phosphate phosphorylation [PMID 12897244]. The last step in this pathway, which is the most important, is catalyzed by phospholipase C enzymes. These enzymes, acting in response to receptor activation, cleave phosphatidylinositol-4,5-bisphosphate to 1,2-diacylglycerol (DAG) and D-myo-inositol (1,4,5)-trisphosphate (IP3). This signal transduction pathway is common to all eukaryotes, and these enzymes are found from yeast to mammals [PMID 4301226]. However, while yeast only have one or two isoform for each enzyme, mammals have very many isoforms (not all of which are presented here) that are expressed in different tissues and under different circumstances. The presence of so many isoforms enables the transducton of multiple signals without interference in complex networks of signaling cascades that are not yet well understood [PMID 18341203]. For example, humans have at least four isoforms of phosphatidylinositol 4-kinase, four isoforms of phosphatidylinositol-4-phosphate 5-kinase, and eleven isoforms of phospholipase C enzymes that belong to at least six distinct classes [PMID 11395409, 12117804, 17895620].
